L-methionine biosynthesis via de novo pathway in Coniochaeta pulveracea

Class: Amino-acid biosynthesis. Proteins placed by automatic annotation (unreviewed entries).

Sub-pathway: L-homoserine from L-aspartate
Step 2 of 3: aspartate-semialdehyde dehydrogenase (EC 1.2.1.11). Genes: DL546_003287 (A0A420YC91)
  L-aspartate 4-semialdehyde + phosphate + NADP(+) = 4-phospho-L-aspartate + NADPH + H(+) [RHEA:24284]
Step 3 of 3: homoserine dehydrogenase (EC 1.1.1.3). Genes: DL546_009576 (A0A420YLH5)
  L-homoserine + NADP(+) = L-aspartate 4-semialdehyde + NADPH + H(+) [RHEA:15761]

Not placed at a step:
Other members. Genes: MET6 (DL546_001509, A0A420XYM0)
